Organism: Pisum sativum

Inferred computationally, by protein orthology, from the curated rice pathway; names of forms and residue numbers follow that pathway's proteins.

Steps, following the curated links (steps without a link are placed after those that make their inputs):

1. Conversion of L-Phe into phenylpyruvate utilizing 2-oxo-glutarate
L-Phe + 2OG -> L-Glu + phenylpyruvate
Location: cytosol
Where:
  L-Phe = L-phenylalanine zwitterion
  2OG = 2-oxoglutarate(2-)
  L-Glu = L-glutamate(1-)
  phenylpyruvate = keto-phenylpyruvic acid

2. Conversion of cytosolic phenylpyruvate into phenylacetaldehyde
phenylpyruvate -> CO2 + Phenylacetaldehyde
Location: cytosol
Enzyme or catalyst: Homologues of PDC2, phenylpyruvate decarboxylase activity (EC 4.1.1.43)
Where:
  Homologues of PDC2 = any of Psat3g125480, Psat0s3493g0080, Psat3g125520, Psat0s3493g0120
Follows, from another pathway: aromatic amino acid transferase
Followed by: step 3

3. Conversion of cytosolic phenylacetaldehyde into phenylethanol
Phenylacetaldehyde + NADH -> NAD+ + 2-phenylethanol
Location: cytosol
Enzyme or catalyst: Homologues of ADH, alcohol dehydrogenase (NAD+) activity (EC 1.1.1.1)
Where:
  Homologues of ADH = any of Psat5g080800, Psat5g081280, Psat5g081400, Psat5g081480, Psat5g081320

Genes (9): Psat0s3493g0080, Psat0s3493g0120, Psat3g125480, Psat3g125520, Psat5g080800, Psat5g081280, Psat5g081320, Psat5g081400, Psat5g081480

Name of the pathway: Phenylalanine degradation III
Plant Reactome R-PSA-1119267; GO: L-phenylalanine catabolic process (GO:0006559)

Parent pathway: Amino acid catabolism